One subsystem of AGORA2 Paenibacillus alvei DSM 29, a genome-scale metabolic model of Paenibacillus alvei DSM 29, version 2.01: 10 reactions and 12 genes.
Reactions are grouped by the subsystem they have in other AGORA2 strains.

1. Acetyl-CoA:acetoacetyl-CoA transferase, reversible, EC 2.8.3.8
   Acetoacetyl-CoA + Acetate ⇌ Acetoacetate + Acetyl-CoA  (cytoplasm)
   Genes: unknown gene and g.25496.CDS.5752
   MetaNetX MNXR340

2. acetoin dehydrogenase complex, EC 2.3.1.190
   (R)-Acetoin + CoA + NAD+ ⇌ Acetaldehyde + Acetyl-CoA + H+ + NADH  (cytoplasm)
   MetaNetX MNXR9077

3. Acetyl-CoA:butyrate-CoA transferase, reversible, EC 2.8.3.8
   Acetate + Butanoyl-CoA ⇌ Acetyl-CoA + Butyrate  (cytoplasm)
   Genes: unknown gene and g.25496.CDS.5752
   MetaNetX MNXR980

4. acetolactate decarboxylase, EC 4.1.1.5
   (S)-2-Acetolactate + H+ → (R)-Acetoin + CO2  (cytoplasm)
   Genes: g.25496.CDS.1203
   MetaNetX MNXR79588

5. R R butanediol dehydrogenase, EC 1.1.1.4
   R R 2 3 Butanediol + NAD+ ⇌ (R)-Acetoin + H+ + NADH  (cytoplasm)
   Genes: g.25496.CDS.1589
   MetaNetX MNXR79587

6. Hydroxymethylglutaryl-CoA lyase, EC 4.1.3.4
   Hydroxymethylglutaryl-CoA → Acetoacetate + Acetyl-CoA  (cytoplasm)
   Genes: g.25496.CDS.4129
   MetaNetX MNXR2984

7. acetoacetyl-CoA reductase reversible
   Acetoacetyl-CoA + H+ + NADPH → (S)-3-hydroxybutanoyl-CoA(4-) + NADP+  (cytoplasm)
   Genes: g.25496.CDS.3020 or g.25496.CDS.2399 or g.25496.CDS.3020 or g.25496.CDS.2399

8. (S,S)-Butane-2,3-diol:NAD+ oxidoreductase, EC 1.1.1.76
   (S,S)-2,3-Butanediol + NAD+ ⇌ (S)-Acetoin + H+ + NADH  (cytoplasm)
   Genes: g.25496.CDS.1589
   MetaNetX MNXR7182

9. acyl-CoA dehydrogenase (butanoyl-CoA), EC 1.3.8.1
   crotonoyl-CoA(4-) + H+ + NADH ⇌ Butanoyl-CoA + NAD+  (cytoplasm)
   Genes: g.25496.CDS.5385 or g.25496.CDS.4768 or g.25496.CDS.2222 or g.25496.CDS.5446 or g.25496.CDS.272
   MetaNetX MNXR410

10. acyl-CoA dehydrogenase (butanoyl-CoA)
   Butanoyl-CoA + FAD → crotonoyl-CoA(4-) + FADH2  (cytoplasm)
   Genes: g.25496.CDS.4513

Subsystem: Butanoate metabolism